AMP biosynthesis via de novo pathway in Natranaerovirga hydrolytica

Class: Purine metabolism. Proteins placed by automatic annotation (unreviewed entries).

Sub-pathway: AMP from IMP
Step 1 of 2: adenylosuccinate synthase (EC 6.3.4.4). Genes: purA (EDC19_0079, A0A4R1N2P2)
  IMP + L-aspartate + GTP = N(6)-(1,2-dicarboxyethyl)-AMP + GDP + phosphate + 2 H(+) [RHEA:15753]
Step 2 of 2: adenylosuccinate lyase (EC 4.3.2.2). Genes: EDC19_0366 (A0A4R1N1T8)
  N(6)-(1,2-dicarboxyethyl)-AMP = fumarate + AMP [RHEA:16853]
  (2S)-2-[5-amino-1-(5-phospho-beta-D-ribosyl)imidazole-4-carboxamido]succinate = 5-amino-1-(5-phospho-beta-D-ribosyl)imidazole-4-carboxamide + fumarate [RHEA:23920]
